# Cell wall organisation > cell wall proteins > hydroxyproline-rich glycoprotein activities > arabinogalactan-protein activities

Organism: Dioscorea dumetorum
Source: MapMan bin assignment (PLAZA 5.0)

Cell wall organisation > cell wall proteins > hydroxyproline-rich glycoprotein activities > arabinogalactan-protein activities > lysine-rich arabinogalactan protein (3):
- DDU240G0014
- DDU241G0019
- DDU272G0198

Cell wall organisation > cell wall proteins > hydroxyproline-rich glycoprotein activities > arabinogalactan-protein activities > Fasciclin-type arabinogalactan protein (FLA) (19):
DDU049G0347, DDU151G0010, DDU152G0033, DDU174G0034, DDU183G0004, DDU205G0002, DDU253G0020, DDU273G0111, DDU274G0431, DDU312G0009, DDU469G0040, DDU500G0110, DDU506G0072, DDU509G0331, DDU518G0006, DDU550G0032, DDU550G0601, DDU775G0083, DDU888G0107

Cell wall organisation > cell wall proteins > hydroxyproline-rich glycoprotein activities > arabinogalactan-protein activities > Xylogen-type arabinogalactan protein (XYP/XYLP) (12):
DDU049G0217, DDU066G0010, DDU066G0033, DDU157G0013, DDU376G0024, DDU376G0033, DDU509G0197, DDU521G0371, DDU550G0296, DDU619G0017, DDU693G0880, DDU693G0890

Cell wall organisation > cell wall proteins > hydroxyproline-rich glycoprotein activities > arabinogalactan-protein activities > arabinogalactan protein glycosylation (11):
- DDU565G0096
- DDU314G0482
- DDU272G0575
- DDU436G0013
- DDU082G0008
- DDU509G0127
- DDU321G0008
- DDU430G0162
- DDU221G0007
- DDU693G0590
- DDU693G0658

Identifier: 21.4.1.1
Parent bin: Cell wall organisation > cell wall proteins > hydroxyproline-rich glycoprotein activities
Child terms with annotated genes: Cell wall organisation > cell wall proteins > hydroxyproline-rich glycoprotein activities > arabinogalactan-protein activities > lysine-rich arabinogalactan protein (3); Cell wall organisation > cell wall proteins > hydroxyproline-rich glycoprotein activities > arabinogalactan-protein activities > Fasciclin-type arabinogalactan protein (FLA) (19); Cell wall organisation > cell wall proteins > hydroxyproline-rich glycoprotein activities > arabinogalactan-protein activities > Xylogen-type arabinogalactan protein (XYP/XYLP) (12); Cell wall organisation > cell wall proteins > hydroxyproline-rich glycoprotein activities > arabinogalactan-protein activities > arabinogalactan protein glycosylation (11)
